One subsystem of EMBL GEMs Beijerinckia mobilis UQM 1969, a genome-scale metabolic model of Beijerinckia mobilis UQM 1969: 22 reactions and 23 genes.
The model file names no subsystems; reactions are grouped by the subsystem or pathway that their identifiers have in BiGG, VMH, KEGG or MetaCyc, so a group may be only a fragment of its pathway.

reaction | equation | compartment | EC | gene rule | PMID
Adenylosuccinate synthase | L-Aspartate + GTP + IMP => N6-(1,2-Dicarboxyethyl)-AMP + GDP + 2 H+ + Phosphate | cytosol | 6.3.4.4 | WP_034995705.1 | -
Adenylsuccinate lyase | N6-(1,2-Dicarboxyethyl)-AMP <=> AMP + Fumarate | cytosol | 4.3.2.2 | WP_034997033.1 | -
Adenylosuccinate lyase | (S)-2-[5-Amino-1-(5-phospho-D-ribosyl)imidazole-4-carboxamido]succinate <=> 5-Amino-1-(5-Phospho-D-ribosyl)imidazole-4-carboxamide + Fumarate | cytosol | 4.3.2.2 | WP_034997033.1 | -
Phosphoribosylaminoimidazolecarboxamide formyltransferase | 10-Formyltetrahydrofolate + 5-Amino-1-(5-Phospho-D-ribosyl)imidazole-4-carboxamide <=> 5-Formamido-1-(5-phospho-D-ribosyl)imidazole-4-carboxamide + 5,6,7,8-Tetrahydrofolate | cytosol | 2.1.2.3 | WP_034995429.1 | -
IMP cyclohydrolase | H2O + IMP <=> 5-Formamido-1-(5-phospho-D-ribosyl)imidazole-4-carboxamide | cytosol | 3.5.4.10 | WP_034995429.1 | -
Phosphoribosylglycinamide formyltransferase | 10-Formyltetrahydrofolate + N1-(5-Phospho-D-ribosyl)glycinamide <=> N2-Formyl-N1-(5-phospho-D-ribosyl)glycinamide + H+ + 5,6,7,8-Tetrahydrofolate | cytosol | 2.1.2.2 | WP_084705094.1 | -
Phosphoribosylformylglycinamidine synthase | ATP + N2-Formyl-N1-(5-phospho-D-ribosyl)glycinamide + L-Glutamine + H2O => ADP + 2-(Formamido)-N1-(5-phospho-D-ribosyl)acetamidine + L-Glutamate + H+ + Phosphate | cytosol | 6.3.5.3 | WP_034991411.1 or WP_034991413.1 | -
Phosphoribosylaminoimidazole synthase | ATP + 2-(Formamido)-N1-(5-phospho-D-ribosyl)acetamidine => ADP + 5-amino-1-(5-phospho-D-ribosyl)imidazole + 2 H+ + Phosphate | cytosol | 6.3.3.1 | WP_034995272.1 | -
Phosphoribosylaminoimidazole carboxylase | 5-amino-1-(5-phospho-D-ribosyl)imidazole + ATP + Bicarbonate => 5-phosphoribosyl-5-carboxyaminoimidazole + ADP + H+ + Phosphate | cytosol | 6.3.4.18 | - | -
Phosphoribosylaminoimidazole carboxylase (mutase rxn) | 5-amino-1-(5-phospho-D-ribosyl)imidazole-4-carboxylate <=> 5-phosphoribosyl-5-carboxyaminoimidazole | cytosol | 5.4.99.18 | WP_034991112.1 | -
Fumarate dependent DHORD | (S)-Dihydroorotate + Fumarate => Orotate + Succinate | cytosol | 1.3.98.1 | - | -
Orotate phosphoribosyltransferase | Orotidine 5'-phosphate + Diphosphate <=> Orotate + 5-Phospho-alpha-D-ribose 1-diphosphate | cytosol | 2.4.2.10 | WP_034996376.1 | -
Glutamine phosphoribosyldiphosphate amidotransferase | L-Glutamine + H2O + 5-Phospho-alpha-D-ribose 1-diphosphate => L-Glutamate + Diphosphate + 5-Phospho-beta-D-ribosylamine | cytosol | 2.4.2.14 | WP_034996312.1 | -
Phosphoribosylglycinamide synthase | ATP + Glycine + 5-Phospho-beta-D-ribosylamine <=> ADP + N1-(5-Phospho-D-ribosyl)glycinamide + H+ + Phosphate | cytosol | 6.3.4.13 | WP_034995272.1 or WP_034995722.1 or WP_034997218.1 | -
Aspartate carbamoyltransferase | L-Aspartate + Carbamoyl phosphate => N-Carbamoyl-L-aspartate + H+ + Phosphate | cytosol | 2.1.3.2 | WP_034991902.1 | -
Dihydroorotase | (S)-Dihydroorotate + H2O <=> N-Carbamoyl-L-aspartate + H+ | cytosol | 3.5.2.3 | WP_034991905.1 or WP_034995920.1 | -
CTP synthase (glutamine) | ATP + L-Glutamine + H2O + UTP => ADP + CTP + L-Glutamate + 2 H+ + Phosphate | cytosol | 6.3.4.2 | WP_034994984.1 | -
IMP dehydrogenase | H2O + IMP + NAD+ => H+ + NADH + Xanthosine 5'-phosphate | cytosol | 1.1.1.205 | WP_034991637.1 or WP_034992531.1 or WP_034993086.1 | -
GMP synthase | ATP + Ammonium + Xanthosine 5'-phosphate => AMP + GMP + 2 H+ + Diphosphate | cytosol | 6.3.5.2 | WP_034990671.1 or WP_034995022.1 | -
GMP synthase | ATP + L-Glutamine + H2O + Xanthosine 5'-phosphate => AMP + L-Glutamate + GMP + 2 H+ + Diphosphate | cytosol | 6.3.5.2 | WP_034990671.1 or WP_034995022.1 | -
Orotidine-5'-phosphate decarboxylase | H+ + Orotidine 5'-phosphate => CO2 + UMP | cytosol | 4.1.1.23 | WP_034992366.1 | -
Phosphoribosylaminoimidazolesuccinocarboxamide synthase | 5-amino-1-(5-phospho-D-ribosyl)imidazole-4-carboxylate + L-Aspartate + ATP => (S)-2-[5-Amino-1-(5-phospho-D-ribosyl)imidazole-4-carboxamido]succinate + ADP + H+ + Phosphate | cytosol | 6.3.2.6 | WP_034991409.1 | -

Subsystem: Purine and Pyrimidine Biosynthesis